UDP-alpha-D-glucuronate biosynthesis in Glycomyces albidus

Class: Nucleotide-sugar biosynthesis. Proteins placed by automatic annotation (unreviewed entries).

Sub-pathway: UDP-alpha-D-glucuronate from UDP-alpha-D-glucose
Step 1 of 1: UDP-glucose 6-dehydrogenase (EC 1.1.1.22). Genes: GFD30_23900 (A0A6L5GFV4)
  UDP-alpha-D-glucose + 2 NAD(+) + H2O = UDP-alpha-D-glucuronate + 2 NADH + 3 H(+) [RHEA:23596]
